Organism: Desulfomarina profundi. Proteins placed by automatic annotation (unreviewed entries).

Sub-pathway: phenylpyruvate from prephenate
Step 1 of 1: prephenate dehydratase (EC 4.2.1.51). Genes: pheA_2 (DGMP_30550, A0A8D5JN68)
  prephenate + H(+) = 3-phenylpyruvate + CO2 + H2O [RHEA:21648]
Step 1 of 1: prephenate dehydratase (EC 4.2.1.51); chorismate mutase (EC 5.4.99.5). Genes: pheA_1 (DGMP_14490, A0A8D5JR66)
  prephenate + H(+) = 3-phenylpyruvate + CO2 + H2O [RHEA:21648]
  chorismate = prephenate [RHEA:13897]

Not placed at a step:
Other members. Genes: DGMP_14910 (A0A8D5JDA0)

Pathway: L-phenylalanine biosynthesis (amino-acid biosynthesis) in Desulfomarina profundi.
